Gfer
Organism: Rattus norvegicus (translated from human by orthology)
Identifier: Q63042
Protein name: FAD-linked sulfhydryl oxidase ALR

Regulation collected from pathway and interaction resources:
Signalling regulators without a cited paper, each activates Gfer: Cftr [Wang]
Signalling regulators without a cited paper, each inhibits Gfer: Hnf4a [Wang]
Cebpb (CCAAT/enhancer-binding protein beta) represses transcription of Gfer [DoRothEA-A, HTRI, HTRIdb, SIGNOR, TRRUST, DoRothEA confidence A; PMID 20382118, 20690902]
A6K7B1 induces transcription of Gfer [Pavlidis2021, TRRUST, DoRothEA confidence D; PMID 20382118]
Hnf4a represses transcription of Gfer [DoRothEA-A, HTRI, HTRIdb, JASPAR, PAZAR, SIGNOR, TRRUST, DoRothEA confidence A; PMID 18513187]
Sp1 (Transcription factor Sp1) induces transcription of Gfer [DoRothEA-A, HTRI, HTRIdb, SIGNOR, TRRUST, DoRothEA confidence A; PMID 18513187]
Binding partners, no direction known: Ascc2 [HPRD, SPIKE; PMID 16169070]; Bnipl [HINT, HPRD, Lit-BM-17; PMID 12681488, 21988832]; Cops2 [HPRD, IntAct, SPIKE; PMID 15304329]; Cops5 [BioGRID, HINT, HPRD, IntAct, Lit-BM-17, SPIKE; PMID 15304329, 11709497, 14500725, 16713569]; Cops8 [IntAct, SPIKE; PMID 15304329]; Gfer [HINT, HPRD, Lit-BM-17; PMID 11709497, 12180965, 14500725, 15304329, 20593814, 20816831]; Gps1 [IntAct, SPIKE; PMID 15304329]; Hebp1 [KEGG]; Nfe2l2 [KEGG]